KN539152.1_FG009 targets (part 2 of 2)
Oryza longistaminata, PlantRegMap

Method: promoter motif matches that lie in conserved elements or pass the FunTFBS conservation filter

Targets with a motif in a conserved element, continued:
KN538984.1_FG002, KN538984.1_FG004, KN538984.1_FG008, KN538985.1_FG006, KN538985.1_FG021, KN538986.1_FG010, KN538986.1_FG022, KN538986.1_FG025, KN538987.1_FG006, KN538989.1_FG015, KN538991.1_FG002, KN538991.1_FG003, KN538991.1_FG011, KN538992.1_FG007, KN538994.1_FG009, KN538995.1_FG007, KN538995.1_FG008, KN538995.1_FG020, KN538999.1_FG001, KN538999.1_FG006, KN538999.1_FG008, KN538999.1_FG009, KN539000.1_FG007, KN539001.1_FG009, KN539002.1_FG006,
KN539002.1_FG007, KN539003.1_FG005, KN539003.1_FG018, KN539004.1_FG004, KN539004.1_FG009, KN539004.1_FG012, KN539005.1_FG001, KN539005.1_FG012, KN539005.1_FG017, KN539007.1_FG001, KN539007.1_FG015, KN539009.1_FG013, KN539009.1_FG019, KN539010.1_FG009, KN539014.1_FG010, KN539016.1_FG014, KN539017.1_FG003, KN539017.1_FG010, KN539018.1_FG008, KN539018.1_FG010, KN539020.1_FG005, KN539021.1_FG015, KN539023.1_FG007, KN539024.1_FG001, KN539024.1_FG008,
KN539025.1_FG013, KN539026.1_FG009, KN539026.1_FG012, KN539028.1_FG010, KN539028.1_FG013, KN539029.1_FG012, KN539029.1_FG013, KN539030.1_FG008, KN539031.1_FG010, KN539031.1_FG016, KN539032.1_FG009, KN539032.1_FG010, KN539034.1_FG018, KN539034.1_FG020, KN539038.1_FG010, KN539039.1_FG004, KN539041.1_FG004, KN539042.1_FG012, KN539043.1_FG014, KN539043.1_FG015, KN539044.1_FG003, KN539044.1_FG012, KN539044.1_FG013, KN539045.1_FG005, KN539046.1_FG002,
KN539049.1_FG008, KN539049.1_FG011, KN539049.1_FG016, KN539051.1_FG004, KN539051.1_FG013, KN539052.1_FG006, KN539055.1_FG005, KN539060.1_FG006, KN539061.1_FG020, KN539065.1_FG009, KN539067.1_FG001, KN539067.1_FG018, KN539067.1_FG019, KN539067.1_FG021, KN539072.1_FG007, KN539073.1_FG009, KN539073.1_FG014, KN539075.1_FG001, KN539075.1_FG009, KN539076.1_FG010, KN539076.1_FG015, KN539080.1_FG001, KN539080.1_FG011, KN539080.1_FG013, KN539083.1_FG007,
KN539084.1_FG005, KN539086.1_FG002, KN539086.1_FG012, KN539090.1_FG008, KN539090.1_FG013, KN539091.1_FG002, KN539091.1_FG006, KN539094.1_FG011, KN539096.1_FG008, KN539097.1_FG010, KN539098.1_FG006, KN539099.1_FG003, KN539100.1_FG002, KN539100.1_FG003, KN539100.1_FG008, KN539100.1_FG013, KN539100.1_FG014, KN539100.1_FG015, KN539100.1_FG016, KN539103.1_FG009, KN539103.1_FG010, KN539104.1_FG004, KN539104.1_FG007, KN539104.1_FG012, KN539106.1_FG011,
KN539108.1_FG004, KN539109.1_FG018, KN539112.1_FG009, KN539119.1_FG006, KN539119.1_FG008, KN539120.1_FG005, KN539120.1_FG007, KN539120.1_FG008, KN539121.1_FG001, KN539121.1_FG006, KN539124.1_FG005, KN539124.1_FG011, KN539124.1_FG012, KN539125.1_FG012, KN539125.1_FG016, KN539125.1_FG019, KN539126.1_FG010, KN539129.1_FG001, KN539129.1_FG003, KN539129.1_FG005, KN539129.1_FG014, KN539132.1_FG004, KN539133.1_FG003, KN539135.1_FG005, KN539135.1_FG007,
KN539135.1_FG010, KN539136.1_FG004, KN539138.1_FG005, KN539140.1_FG011, KN539142.1_FG005, KN539143.1_FG007, KN539143.1_FG017, KN539145.1_FG001, KN539145.1_FG011, KN539145.1_FG013, KN539147.1_FG004, KN539147.1_FG013, KN539149.1_FG005, KN539149.1_FG014, KN539150.1_FG003, KN539152.1_FG003, KN539156.1_FG001, KN539157.1_FG005, KN539157.1_FG011, KN539158.1_FG005, KN539158.1_FG007, KN539159.1_FG011, KN539161.1_FG003, KN539163.1_FG002, KN539165.1_FG005,
KN539165.1_FG009, KN539165.1_FG011, KN539166.1_FG004, KN539173.1_FG002, KN539173.1_FG014, KN539176.1_FG003, KN539176.1_FG010, KN539176.1_FG015, KN539179.1_FG006, KN539179.1_FG012, KN539180.1_FG006, KN539180.1_FG017, KN539181.1_FG006, KN539183.1_FG009, KN539185.1_FG001, KN539185.1_FG002, KN539185.1_FG009, KN539185.1_FG010, KN539186.1_FG007, KN539188.1_FG015, KN539192.1_FG010, KN539193.1_FG004, KN539195.1_FG005, KN539195.1_FG012, KN539196.1_FG007,
KN539198.1_FG002, KN539199.1_FG004, KN539199.1_FG005, KN539199.1_FG006, KN539202.1_FG007, KN539204.1_FG006, KN539205.1_FG004, KN539205.1_FG005, KN539205.1_FG008, KN539205.1_FG014, KN539207.1_FG004, KN539207.1_FG005, KN539208.1_FG005, KN539214.1_FG005, KN539215.1_FG001, KN539216.1_FG003, KN539217.1_FG001, KN539217.1_FG009, KN539221.1_FG005, KN539221.1_FG011, KN539223.1_FG007, KN539223.1_FG009, KN539226.1_FG002, KN539227.1_FG006, KN539228.1_FG006,
KN539228.1_FG012, KN539228.1_FG013, KN539229.1_FG003, KN539232.1_FG001, KN539232.1_FG010, KN539233.1_FG006, KN539234.1_FG013, KN539235.1_FG003, KN539235.1_FG007, KN539236.1_FG009, KN539239.1_FG003, KN539239.1_FG008, KN539239.1_FG011, KN539240.1_FG003, KN539241.1_FG009, KN539241.1_FG014, KN539241.1_FG015, KN539241.1_FG016, KN539242.1_FG002, KN539243.1_FG007, KN539246.1_FG005, KN539246.1_FG008, KN539246.1_FG014, KN539249.1_FG014, KN539253.1_FG016,
KN539256.1_FG003, KN539256.1_FG010, KN539256.1_FG013, KN539262.1_FG001, KN539262.1_FG007, KN539263.1_FG001, KN539264.1_FG001, KN539266.1_FG010, KN539268.1_FG002, KN539274.1_FG012, KN539274.1_FG019, KN539275.1_FG002, KN539276.1_FG001, KN539276.1_FG003, KN539276.1_FG005, KN539276.1_FG012, KN539277.1_FG005, KN539278.1_FG012, KN539281.1_FG005, KN539282.1_FG002, KN539282.1_FG004, KN539287.1_FG007, KN539288.1_FG005, KN539289.1_FG003, KN539289.1_FG007,
KN539289.1_FG009, KN539291.1_FG012, KN539293.1_FG007, KN539294.1_FG008, KN539295.1_FG001, KN539295.1_FG006, KN539296.1_FG003, KN539302.1_FG007, KN539302.1_FG021, KN539310.1_FG002, KN539312.1_FG001, KN539312.1_FG003, KN539314.1_FG008, KN539318.1_FG007, KN539318.1_FG014, KN539320.1_FG005, KN539320.1_FG009, KN539323.1_FG002, KN539323.1_FG010, KN539323.1_FG013, KN539323.1_FG015, KN539324.1_FG001, KN539324.1_FG003, KN539327.1_FG002, KN539328.1_FG007,
KN539329.1_FG009, KN539330.1_FG003, KN539337.1_FG001, KN539337.1_FG008, KN539337.1_FG015, KN539340.1_FG003, KN539340.1_FG011, KN539342.1_FG008, KN539346.1_FG007, KN539346.1_FG008, KN539349.1_FG005, KN539349.1_FG007, KN539350.1_FG002, KN539350.1_FG007, KN539351.1_FG005, KN539354.1_FG001, KN539355.1_FG002, KN539355.1_FG004, KN539355.1_FG013, KN539356.1_FG003, KN539356.1_FG006, KN539356.1_FG007, KN539356.1_FG008, KN539356.1_FG010, KN539358.1_FG001,
KN539359.1_FG008, KN539359.1_FG012, KN539360.1_FG006, KN539360.1_FG011, KN539361.1_FG007, KN539362.1_FG007, KN539366.1_FG003, KN539368.1_FG002, KN539368.1_FG003, KN539369.1_FG001, KN539370.1_FG007, KN539372.1_FG004, KN539373.1_FG005, KN539374.1_FG005, KN539377.1_FG003, KN539387.1_FG005, KN539387.1_FG012, KN539391.1_FG008, KN539392.1_FG007, KN539393.1_FG009, KN539394.1_FG007, KN539395.1_FG003, KN539404.1_FG001, KN539405.1_FG006, KN539405.1_FG014,
KN539406.1_FG004, KN539411.1_FG002, KN539412.1_FG007, KN539414.1_FG010, KN539416.1_FG009, KN539418.1_FG001, KN539420.1_FG004, KN539421.1_FG011, KN539423.1_FG004, KN539424.1_FG006, KN539425.1_FG007, KN539426.1_FG004, KN539427.1_FG001, KN539428.1_FG001, KN539431.1_FG010, KN539432.1_FG005, KN539432.1_FG010, KN539441.1_FG004, KN539442.1_FG009, KN539445.1_FG009, KN539446.1_FG004, KN539449.1_FG004, KN539451.1_FG007, KN539452.1_FG005, KN539453.1_FG001,
KN539454.1_FG001, KN539456.1_FG004, KN539457.1_FG001, KN539457.1_FG006, KN539458.1_FG012, KN539459.1_FG006, KN539461.1_FG002, KN539464.1_FG004, KN539465.1_FG008, KN539465.1_FG009, KN539465.1_FG014, KN539465.1_FG016, KN539465.1_FG018, KN539468.1_FG005, KN539473.1_FG008, KN539474.1_FG002, KN539475.1_FG005, KN539475.1_FG008, KN539477.1_FG005, KN539478.1_FG004, KN539478.1_FG011, KN539482.1_FG004, KN539484.1_FG002, KN539484.1_FG008, KN539485.1_FG006,
KN539485.1_FG009, KN539486.1_FG003, KN539492.1_FG001, KN539496.1_FG002, KN539496.1_FG014, KN539498.1_FG009, KN539499.1_FG001, KN539502.1_FG001, KN539502.1_FG004, KN539504.1_FG012, KN539506.1_FG002, KN539506.1_FG004, KN539506.1_FG005, KN539508.1_FG005, KN539510.1_FG015, KN539517.1_FG005, KN539519.1_FG002, KN539520.1_FG007, KN539521.1_FG006, KN539521.1_FG011, KN539521.1_FG013, KN539528.1_FG001, KN539528.1_FG004, KN539528.1_FG005, KN539531.1_FG006,
KN539531.1_FG009, KN539536.1_FG003, KN539536.1_FG004, KN539536.1_FG009, KN539542.1_FG002, KN539543.1_FG004, KN539546.1_FG008, KN539548.1_FG007, KN539548.1_FG008, KN539552.1_FG002, KN539556.1_FG008, KN539557.1_FG001, KN539563.1_FG002, KN539567.1_FG001, KN539575.1_FG011, KN539583.1_FG006, KN539592.1_FG006, KN539592.1_FG008, KN539592.1_FG009, KN539592.1_FG010, KN539596.1_FG001, KN539597.1_FG005, KN539598.1_FG007, KN539598.1_FG008, KN539602.1_FG003,
KN539603.1_FG007, KN539604.1_FG002, KN539604.1_FG006, KN539604.1_FG008, KN539604.1_FG010, KN539606.1_FG006, KN539611.1_FG006, KN539613.1_FG007, KN539613.1_FG009, KN539614.1_FG002, KN539619.1_FG007, KN539622.1_FG002, KN539625.1_FG005, KN539626.1_FG006, KN539628.1_FG002, KN539630.1_FG001, KN539631.1_FG007, KN539631.1_FG009, KN539634.1_FG005, KN539635.1_FG011, KN539637.1_FG006, KN539639.1_FG002, KN539640.1_FG001, KN539640.1_FG003, KN539643.1_FG005,
KN539655.1_FG004, KN539655.1_FG006, KN539656.1_FG005, KN539660.1_FG005, KN539661.1_FG004, KN539662.1_FG001, KN539664.1_FG010, KN539666.1_FG001, KN539666.1_FG005, KN539667.1_FG003, KN539667.1_FG006, KN539668.1_FG006, KN539669.1_FG006, KN539676.1_FG002, KN539678.1_FG008, KN539678.1_FG009, KN539678.1_FG011, KN539679.1_FG005, KN539681.1_FG009, KN539681.1_FG012, KN539682.1_FG003, KN539684.1_FG013, KN539685.1_FG004, KN539685.1_FG005, KN539685.1_FG006,
KN539692.1_FG003, KN539692.1_FG005, KN539692.1_FG006, KN539692.1_FG008, KN539697.1_FG004, KN539697.1_FG007, KN539700.1_FG011, KN539702.1_FG009, KN539704.1_FG006, KN539706.1_FG011, KN539707.1_FG005, KN539707.1_FG008, KN539707.1_FG010, KN539713.1_FG005, KN539714.1_FG005, KN539716.1_FG003, KN539718.1_FG001, KN539728.1_FG001, KN539728.1_FG003, KN539728.1_FG009, KN539732.1_FG005, KN539733.1_FG005, KN539734.1_FG003, KN539735.1_FG010, KN539740.1_FG004,
KN539741.1_FG010, KN539742.1_FG001, KN539743.1_FG006, KN539743.1_FG008, KN539751.1_FG006, KN539752.1_FG007, KN539753.1_FG002, KN539753.1_FG003, KN539755.1_FG003, KN539758.1_FG005, KN539759.1_FG003, KN539762.1_FG007, KN539762.1_FG008, KN539763.1_FG004, KN539763.1_FG006, KN539764.1_FG004, KN539764.1_FG005, KN539764.1_FG007, KN539767.1_FG003, KN539770.1_FG005, KN539771.1_FG004, KN539772.1_FG008, KN539773.1_FG005, KN539777.1_FG002, KN539777.1_FG007,
KN539778.1_FG003, KN539782.1_FG001, KN539784.1_FG006, KN539792.1_FG005, KN539799.1_FG001, KN539799.1_FG007, KN539800.1_FG002, KN539800.1_FG005, KN539802.1_FG004, KN539802.1_FG005, KN539805.1_FG002, KN539806.1_FG001, KN539806.1_FG004, KN539807.1_FG004, KN539810.1_FG007, KN539810.1_FG010, KN539814.1_FG001, KN539814.1_FG006, KN539818.1_FG001, KN539821.1_FG001, KN539824.1_FG001, KN539826.1_FG006, KN539827.1_FG009, KN539827.1_FG012, KN539829.1_FG004,
KN539839.1_FG005, KN539839.1_FG009, KN539842.1_FG001, KN539842.1_FG008, KN539842.1_FG010, KN539845.1_FG008, KN539848.1_FG002, KN539849.1_FG001, KN539849.1_FG005, KN539851.1_FG001, KN539853.1_FG002, KN539858.1_FG005, KN539859.1_FG004, KN539865.1_FG007, KN539876.1_FG001, KN539877.1_FG003, KN539878.1_FG002, KN539879.1_FG001, KN539882.1_FG007, KN539885.1_FG006, KN539892.1_FG002, KN539893.1_FG004, KN539894.1_FG005, KN539894.1_FG007, KN539903.1_FG011,
KN539905.1_FG003, KN539906.1_FG005, KN539907.1_FG007, KN539915.1_FG004, KN539915.1_FG005, KN539916.1_FG003, KN539917.1_FG003, KN539920.1_FG002, KN539923.1_FG005, KN539929.1_FG005, KN539933.1_FG002, KN539935.1_FG002, KN539935.1_FG006, KN539936.1_FG005, KN539950.1_FG007, KN539956.1_FG003, KN539957.1_FG005, KN539963.1_FG005, KN539963.1_FG013, KN539964.1_FG001, KN539969.1_FG003, KN539969.1_FG005, KN539969.1_FG007, KN539969.1_FG009, KN539972.1_FG001,
KN539974.1_FG002, KN539974.1_FG009, KN539976.1_FG009, KN539983.1_FG001, KN539986.1_FG003, KN539988.1_FG001, KN539988.1_FG002, KN539988.1_FG006, KN539988.1_FG009, KN539994.1_FG002, KN539996.1_FG003, KN539998.1_FG003, KN540000.1_FG003, KN540001.1_FG001, KN540004.1_FG006, KN540005.1_FG001, KN540007.1_FG005, KN540009.1_FG001, KN540009.1_FG005, KN540010.1_FG004, KN540012.1_FG002, KN540024.1_FG005, KN540029.1_FG003, KN540031.1_FG003, KN540036.1_FG003,
KN540039.1_FG003, KN540044.1_FG005, KN540047.1_FG008, KN540052.1_FG002, KN540055.1_FG001, KN540062.1_FG003, KN540062.1_FG006, KN540063.1_FG002, KN540063.1_FG006, KN540065.1_FG001, KN540070.1_FG001, KN540074.1_FG010, KN540079.1_FG002, KN540083.1_FG003, KN540090.1_FG006, KN540100.1_FG008, KN540104.1_FG004, KN540111.1_FG001, KN540113.1_FG005, KN540114.1_FG005, KN540116.1_FG001, KN540124.1_FG005, KN540132.1_FG004, KN540133.1_FG004, KN540137.1_FG004,
KN540139.1_FG001, KN540140.1_FG005, KN540146.1_FG003, KN540146.1_FG010, KN540150.1_FG003, KN540152.1_FG001, KN540152.1_FG004, KN540155.1_FG001, KN540164.1_FG001, KN540169.1_FG007, KN540180.1_FG002, KN540183.1_FG004, KN540183.1_FG005, KN540184.1_FG006, KN540192.1_FG003, KN540194.1_FG001, KN540200.1_FG001, KN540207.1_FG003, KN540208.1_FG001, KN540208.1_FG005, KN540214.1_FG004, KN540216.1_FG003, KN540225.1_FG002, KN540228.1_FG003, KN540230.1_FG004,
KN540233.1_FG008, KN540238.1_FG003, KN540239.1_FG001, KN540245.1_FG002, KN540248.1_FG002, KN540251.1_FG003, KN540251.1_FG004, KN540253.1_FG003, KN540255.1_FG005, KN540257.1_FG001, KN540257.1_FG003, KN540262.1_FG001, KN540270.1_FG003, KN540274.1_FG002, KN540275.1_FG001, KN540277.1_FG005, KN540285.1_FG001, KN540291.1_FG006, KN540295.1_FG003, KN540297.1_FG003, KN540298.1_FG003, KN540298.1_FG004, KN540299.1_FG001, KN540317.1_FG003, KN540318.1_FG004,
KN540322.1_FG001, KN540327.1_FG002, KN540327.1_FG006, KN540329.1_FG001, KN540335.1_FG003, KN540336.1_FG002, KN540336.1_FG003, KN540337.1_FG003, KN540340.1_FG001, KN540342.1_FG001, KN540343.1_FG003, KN540345.1_FG001, KN540350.1_FG003, KN540350.1_FG004, KN540353.1_FG003, KN540360.1_FG008, KN540376.1_FG004, KN540377.1_FG001, KN540380.1_FG001, KN540382.1_FG004, KN540385.1_FG005, KN540386.1_FG004, KN540391.1_FG001, KN540397.1_FG005, KN540404.1_FG004,
KN540410.1_FG002, KN540425.1_FG003, KN540425.1_FG004, KN540449.1_FG004, KN540449.1_FG007, KN540452.1_FG008, KN540455.1_FG005, KN540465.1_FG003, KN540466.1_FG007, KN540473.1_FG005, KN540477.1_FG004, KN540484.1_FG002, KN540484.1_FG003, KN540490.1_FG001, KN540497.1_FG001, KN540499.1_FG002, KN540500.1_FG001, KN540503.1_FG005, KN540505.1_FG001, KN540507.1_FG007, KN540511.1_FG002, KN540516.1_FG006, KN540522.1_FG001, KN540527.1_FG003, KN540529.1_FG003,
KN540534.1_FG002, KN540561.1_FG004, KN540567.1_FG003, KN540575.1_FG002, KN540591.1_FG002, KN540597.1_FG004, KN540597.1_FG006, KN540633.1_FG004, KN540645.1_FG004, KN540649.1_FG002, KN540661.1_FG001, KN540666.1_FG001, KN540667.1_FG003, KN540669.1_FG002, KN540670.1_FG001, KN540675.1_FG002, KN540676.1_FG003, KN540680.1_FG005, KN540691.1_FG003, KN540691.1_FG005, KN540693.1_FG001, KN540694.1_FG002, KN540694.1_FG004, KN540695.1_FG005, KN540700.1_FG003,
KN540714.1_FG004, KN540717.1_FG001, KN540721.1_FG003, KN540739.1_FG002, KN540746.1_FG002, KN540746.1_FG005, KN540751.1_FG004, KN540771.1_FG002, KN540776.1_FG004, KN540788.1_FG004, KN540813.1_FG008, KN540819.1_FG003, KN540827.1_FG005, KN540829.1_FG003, KN540834.1_FG003, KN540848.1_FG003, KN540855.1_FG001, KN540858.1_FG004, KN540860.1_FG002, KN540862.1_FG002, KN540869.1_FG001, KN540874.1_FG001, KN540881.1_FG001, KN540884.1_FG001, KN540895.1_FG002,
KN540896.1_FG002, KN540909.1_FG003, KN540911.1_FG001, KN540923.1_FG006, KN540926.1_FG003, KN540933.1_FG002, KN540949.1_FG002, KN540957.1_FG001, KN540961.1_FG001, KN540971.1_FG003, KN540977.1_FG003, KN540979.1_FG001, KN540986.1_FG001, KN541009.1_FG001, KN541013.1_FG001, KN541030.1_FG001, KN541031.1_FG003, KN541033.1_FG002, KN541042.1_FG001, KN541042.1_FG002, KN541050.1_FG002, KN541052.1_FG007, KN541055.1_FG003, KN541062.1_FG003, KN541065.1_FG003,
KN541075.1_FG002, KN541081.1_FG004, KN541083.1_FG002, KN541099.1_FG003, KN541102.1_FG002, KN541107.1_FG002, KN541122.1_FG005, KN541126.1_FG001, KN541131.1_FG002, KN541148.1_FG001, KN541148.1_FG002, KN541153.1_FG003, KN541161.1_FG004, KN541165.1_FG002, KN541169.1_FG002, KN541195.1_FG003, KN541195.1_FG006, KN541209.1_FG007, KN541230.1_FG005, KN541255.1_FG001, KN541279.1_FG002, KN541298.1_FG003, KN541300.1_FG003, KN541327.1_FG003, KN541355.1_FG001,
KN541392.1_FG001, KN541397.1_FG002, KN541442.1_FG002, KN541462.1_FG001, KN541489.1_FG001, KN541489.1_FG003, KN541542.1_FG004, KN541552.1_FG001, KN541553.1_FG001, KN541570.1_FG003, KN541584.1_FG001, KN541604.1_FG003, KN541627.1_FG002, KN541634.1_FG003, KN541662.1_FG003, KN541683.1_FG003, KN541704.1_FG001, KN541718.1_FG005, KN541720.1_FG001, KN541731.1_FG003, KN541764.1_FG004, KN541799.1_FG002, KN541799.1_FG004, KN541799.1_FG005, KN541800.1_FG003,
KN541803.1_FG001, KN541817.1_FG001, KN541840.1_FG004, KN541848.1_FG001, KN541871.1_FG001, KN541883.1_FG001, KN541883.1_FG003, KN541910.1_FG003, KN541913.1_FG001, KN541918.1_FG001, KN541918.1_FG002, KN541922.1_FG002, KN541928.1_FG003, KN541940.1_FG002, KN541960.1_FG003, KN542034.1_FG002, KN542043.1_FG002, KN542060.1_FG001, KN542066.1_FG006, KN542067.1_FG002, KN542183.1_FG001, KN542184.1_FG002, KN542273.1_FG001, KN542375.1_FG002, KN542382.1_FG001,
KN542422.1_FG002, KN542475.1_FG003, KN542559.1_FG001, KN542566.1_FG001, KN542600.1_FG003, KN542606.1_FG001, KN542702.1_FG001, KN542705.1_FG001, KN542718.1_FG002, KN542733.1_FG002, KN542748.1_FG001, KN542751.1_FG001, KN542760.1_FG002, KN542763.1_FG003, KN542816.1_FG002, KN542861.1_FG001, KN542926.1_FG002, KN543002.1_FG001, KN543081.1_FG001
